Nucleotide salvage pathway in Bacteroides graminisolvens DSM 19988
Subsystem of AGORA2 Bacteroides graminisolvens DSM 19988, a genome-scale metabolic model of Bacteroides graminisolvens DSM 19988, version 2.01. It holds 4 reactions and 3 genes.

reaction | equation | compartment | EC | gene rule | PMID
Adenine Phosphoribosyltransferase | Adenine + 5-Phospho-alpha-D-ribose 1-diphosphate → AMP + Diphosphate | cytosol | 2.4.2.7, 2.4.2.8 | g.207058.CDS.570 | -
Guanine Phosphoribosyltransferase | Guanine + 5-Phospho-alpha-D-ribose 1-diphosphate → GMP + Diphosphate | cytosol | 2.4.2.22, 2.4.2.7, 2.4.2.8 | g.207058.CDS.732 | -
Hypoxanthine Phosphoribosyltransferase (Hypoxanthine) | Hypoxanthine + 5-Phospho-alpha-D-ribose 1-diphosphate → IMP + Diphosphate | cytosol | 2.4.2.8 | g.207058.CDS.732 | -
uracil phosphoribosyltransferase | 5-Phospho-alpha-D-ribose 1-diphosphate + uracil → Diphosphate + UMP | cytosol | 2.4.2.9 | g.207058.CDS.722 and unknown gene | -